Oxidative phosphorylation in Planomicrobium soli

Class: Energy metabolism. Proteins placed by automatic annotation (unreviewed entries).

Member: cytochrome-c oxidase (EC 7.1.1.9). Genes: B0H99_12422 (A0A2P8FS91)
  4 Fe(II)-[cytochrome c] + O2 + 8 H(+)(in) = 4 Fe(III)-[cytochrome c] + 2 H2O + 4 H(+)(out) [RHEA:11436]
